MapMan bin: RNA biosynthesis > RNA polymerase I-dependent transcription > transcription termination factor (TTF1)
Species: Zoysia japonica ssp. nagirizaki
Database: MapMan bin assignment (PLAZA 5.0)
Identifier: 15.2.6
Parent bin: RNA biosynthesis > RNA polymerase I-dependent transcription

Genes assigned to this bin (1):
- Zjn_sc00001.1.g00710.1.am.mkhc
